A KEGG organism pathway
Organism: Microbacterium aurantiacum (Prokaryotes > Bacteria > Actinomycetota > Microbacterium)
Genes are placed on KEGG's reference pathway by orthology. The organism may not use every step.
Only part of this genome's gene assignments is listed here.

[Reactions]
- 5-Aminopentanoate <=> 5-Oxopentanoate. 5-Aminopentanoate + 2-Oxoglutarate <=> 5-Oxopentanoate + L-Glutamate (R02274, EC 2.6.1.48). Catalysed by 4-aminobutyrate aminotransferase / (S)-3-amino-2-methylpropionate transaminase / 5-aminovalerate transaminase: A8L33_00215.
- 5-Oxopentanoate <=> Glutarate. 5-Oxopentanoate + NAD+ + H2O <=> Glutarate + NADH + H+ (R02401, EC 1.2.1.20). Catalysed by succinate-semialdehyde dehydrogenase / glutarate-semialdehyde dehydrogenase: A8L33_00195, A8L33_07050.
- Glutaryl-CoA => Crotonoyl-CoA. Glutaryl-CoA + Electron-transferring flavoprotein <=> Crotonoyl-CoA + Reduced electron-transferring flavoprotein + CO2 (R02488, EC 1.3.8.6). Catalysed by glutaryl-CoA dehydrogenase: A8L33_01325, A8L33_05100, A8L33_06845.
- Crotonoyl-CoA => (S)-3-Hydroxybutanoyl-CoA. (S)-3-Hydroxybutanoyl-CoA <=> Crotonoyl-CoA + H2O (R03026, EC 4.2.1.17). Catalysed by enoyl-CoA hydratase: A8L33_02120.
- Acetoacetyl-CoA => Acetyl-CoA. 2 Acetyl-CoA <=> CoA + Acetoacetyl-CoA (R00238, EC 2.3.1.9). Catalysed by acetyl-CoA C-acetyltransferase: A8L33_11660.
- Enzyme N6-(dihydrolipoyl)lysine => Enzyme N6-(lipoyl)lysine. Enzyme N6-(dihydrolipoyl)lysine + NAD+ <=> Enzyme N6-(lipoyl)lysine + NADH + H+ (R07618, EC 1.8.1.4). Catalysed by dihydrolipoyl dehydrogenase: A8L33_09035, A8L33_10495.

This pathway is Lysine degradation - Microbacterium aurantiacum.
KEGG pathway mcw00310
Class: Metabolism > Amino acid metabolism
